A KEGG organism pathway
Organism: Janthinobacterium aestuarii (Prokaryotes > Bacteria > Betaproteobacteria > Janthinobacterium)
Genes are placed on KEGG's reference pathway by orthology. The organism may not use every step.
Only part of this genome's gene assignments is listed here.

Reaction sequence 1 (genes listed for only part of it)
1) Acetyl-[acyl-carrier protein] + Malonyl-[acyl-carrier protein] => Acetoacetyl-[acp]. Reaction R04355.
2) Acetoacetyl-[acp] <=> (3R)-3-Hydroxybutanoyl-[acyl-carrier protein]. (3R)-3-Hydroxybutanoyl-[acyl-carrier protein] + NADP+ <=> Acetoacetyl-[acp] + NADPH + H+ (R04533, EC 1.1.1.100). Catalysed by 3-oxoacyl-[acyl-carrier protein] reductase: fabG (OPV09_22205).
3) (3R)-3-Hydroxybutanoyl-[acyl-carrier protein] <=> But-2-enoyl-[acyl-carrier protein]. (3R)-3-Hydroxybutanoyl-[acyl-carrier protein] <=> But-2-enoyl-[acyl-carrier protein] + H2O (R04428, EC 4.2.1.59). Catalysed by 3-hydroxyacyl-[acyl-carrier-protein] dehydratase: fabZ (OPV09_13320).
4) But-2-enoyl-[acyl-carrier protein] <=> Butyryl-[acp]. Butyryl-[acp] + NAD+ <=> But-2-enoyl-[acyl-carrier protein] + NADH + H+ (R04429, EC 1.3.1.9). Catalysed by enoyl-[acyl-carrier protein] reductase I: fabI (OPV09_20380), fabI (OPV09_26165). Alternatively: Butyryl-[acp] + NADP+ <=> But-2-enoyl-[acyl-carrier protein] + NADPH + H+ (R04430, EC 1.3.1.10). Catalysed by enoyl-[acyl-carrier protein] reductase I: fabI.
5) Butyryl-[acp] + Malonyl-[acyl-carrier protein] => 3-Oxohexanoyl-[acp]. Reaction R04952.
6) 3-Oxohexanoyl-[acp] <=> (3R)-3-Hydroxyhexanoyl-[acyl-carrier protein]. (3R)-3-Hydroxyhexanoyl-[acyl-carrier protein] + NADP+ <=> 3-Oxohexanoyl-[acp] + NADPH + H+ (R04953, EC 1.1.1.100). Catalysed by 3-oxoacyl-[acyl-carrier protein] reductase: fabG.
7) (3R)-3-Hydroxyhexanoyl-[acyl-carrier protein] <=> trans-Hex-2-enoyl-[acp]. (3R)-3-Hydroxyhexanoyl-[acyl-carrier protein] <=> trans-Hex-2-enoyl-[acp] + H2O (R04954, EC 4.2.1.59). Catalysed by 3-hydroxyacyl-[acyl-carrier-protein] dehydratase: fabZ.
8) trans-Hex-2-enoyl-[acp] <=> Hexanoyl-[acp]. Hexanoyl-[acp] + NAD+ <=> trans-Hex-2-enoyl-[acp] + NADH + H+ (R04955, EC 1.3.1.9). Catalysed by enoyl-[acyl-carrier protein] reductase I: fabI. Alternatively: Hexanoyl-[acp] + NADP+ <=> trans-Hex-2-enoyl-[acp] + NADPH + H+ (R04956, EC 1.3.1.10). Catalysed by enoyl-[acyl-carrier protein] reductase I: fabI.
9) Hexanoyl-[acp] + Malonyl-[acyl-carrier protein] => 3-Oxooctanoyl-[acp]. Reaction R04957.
10) 3-Oxooctanoyl-[acp] <=> (3R)-3-Hydroxyoctanoyl-[acyl-carrier protein]. (3R)-3-Hydroxyoctanoyl-[acyl-carrier protein] + NADP+ <=> 3-Oxooctanoyl-[acp] + NADPH + H+ (R04536, EC 1.1.1.100). Catalysed by 3-oxoacyl-[acyl-carrier protein] reductase: fabG.
11) (3R)-3-Hydroxyoctanoyl-[acyl-carrier protein] <=> trans-Oct-2-enoyl-[acp]. (3R)-3-Hydroxyoctanoyl-[acyl-carrier protein] <=> trans-Oct-2-enoyl-[acp] + H2O (R04537, EC 4.2.1.59). Catalysed by 3-hydroxyacyl-[acyl-carrier-protein] dehydratase: fabZ.
12) trans-Oct-2-enoyl-[acp] <=> Octanoyl-[acp]. Octanoyl-[acp] + NAD+ <=> trans-Oct-2-enoyl-[acp] + NADH + H+ (R04958, EC 1.3.1.9). Catalysed by enoyl-[acyl-carrier protein] reductase I: fabI. Alternatively: Octanoyl-[acp] + NADP+ <=> trans-Oct-2-enoyl-[acp] + NADPH + H+ (R04959, EC 1.3.1.10). Catalysed by enoyl-[acyl-carrier protein] reductase I: fabI.
13) Octanoyl-[acp] + Malonyl-[acyl-carrier protein] => 3-Oxodecanoyl-[acp]. Reaction R04960.
14) 3-Oxodecanoyl-[acp] <=> (3R)-3-Hydroxydecanoyl-[acyl-carrier protein]. (3R)-3-Hydroxydecanoyl-[acyl-carrier protein] + NADP+ <=> 3-Oxodecanoyl-[acp] + NADPH (R04534, EC 1.1.1.100). Catalysed by 3-oxoacyl-[acyl-carrier protein] reductase: fabG.
15) (3R)-3-Hydroxydecanoyl-[acyl-carrier protein] <=> trans-Dec-2-enoyl-[acp]. (3R)-3-Hydroxydecanoyl-[acyl-carrier protein] <=> trans-Dec-2-enoyl-[acp] + H2O (R04535, EC 4.2.1.59). Catalysed by 3-hydroxyacyl-[acyl-carrier-protein] dehydratase: fabZ.
16) trans-Dec-2-enoyl-[acp] <=> Decanoyl-[acp]. Decanoyl-[acp] + NAD+ <=> trans-Dec-2-enoyl-[acp] + NADH + H+ (R04961, EC 1.3.1.9). Catalysed by enoyl-[acyl-carrier protein] reductase I: fabI. Alternatively: Decanoyl-[acp] + NADP+ <=> trans-Dec-2-enoyl-[acp] + NADPH + H+ (R04962, EC 1.3.1.10). Catalysed by enoyl-[acyl-carrier protein] reductase I: fabI.
17) Decanoyl-[acp] + Malonyl-[acyl-carrier protein] => 3-Oxododecanoyl-[acp]. Reaction R04963.
18) 3-Oxododecanoyl-[acp] <=> (3R)-3-Hydroxydodecanoyl-[acyl-carrier protein]. (3R)-3-Hydroxydodecanoyl-[acyl-carrier protein] + NADP+ <=> 3-Oxododecanoyl-[acp] + NADPH + H+ (R04964, EC 1.1.1.100). Catalysed by 3-oxoacyl-[acyl-carrier protein] reductase: fabG.
19) (3R)-3-Hydroxydodecanoyl-[acyl-carrier protein] <=> trans-Dodec-2-enoyl-[acp]. (3R)-3-Hydroxydodecanoyl-[acyl-carrier protein] <=> trans-Dodec-2-enoyl-[acp] + H2O (R04965, EC 4.2.1.59). Catalysed by 3-hydroxyacyl-[acyl-carrier-protein] dehydratase: fabZ.
20) trans-Dodec-2-enoyl-[acp] <=> Dodecanoyl-[acyl-carrier protein]. Dodecanoyl-[acyl-carrier protein] + NAD+ <=> trans-Dodec-2-enoyl-[acp] + NADH + H+ (R04724, EC 1.3.1.9). Catalysed by enoyl-[acyl-carrier protein] reductase I: fabI. Alternatively: Dodecanoyl-[acyl-carrier protein] + NADP+ <=> trans-Dodec-2-enoyl-[acp] + NADPH + H+ (R04725, EC 1.3.1.10). Catalysed by enoyl-[acyl-carrier protein] reductase I: fabI.
21) Dodecanoyl-[acyl-carrier protein] + Malonyl-[acyl-carrier protein] => 3-Oxotetradecanoyl-[acp]. Reaction R04726.
22) 3-Oxotetradecanoyl-[acp] <=> (3R)-3-Hydroxytetradecanoyl-[acyl-carrier protein]. (3R)-3-Hydroxytetradecanoyl-[acyl-carrier protein] + NADP+ <=> 3-Oxotetradecanoyl-[acp] + NADPH + H+ (R04566, EC 1.1.1.100). Catalysed by 3-oxoacyl-[acyl-carrier protein] reductase: fabG.
23) (3R)-3-Hydroxytetradecanoyl-[acyl-carrier protein] <=> trans-Tetradec-2-enoyl-[acp]. (3R)-3-Hydroxytetradecanoyl-[acyl-carrier protein] <=> trans-Tetradec-2-enoyl-[acp] + H2O (R04568, EC 4.2.1.59). Catalysed by 3-hydroxyacyl-[acyl-carrier-protein] dehydratase: fabZ.
24) trans-Tetradec-2-enoyl-[acp] <=> Tetradecanoyl-[acp]. Tetradecanoyl-[acp] + NAD+ <=> trans-Tetradec-2-enoyl-[acp] + NADH + H+ (R04966, EC 1.3.1.9). Catalysed by enoyl-[acyl-carrier protein] reductase I: fabI. Alternatively: Tetradecanoyl-[acp] + NADP+ <=> trans-Tetradec-2-enoyl-[acp] + NADPH + H+ (R04967, EC 1.3.1.10). Catalysed by enoyl-[acyl-carrier protein] reductase I: fabI.
25) Tetradecanoyl-[acp] + Malonyl-[acyl-carrier protein] => 3-Oxohexadecanoyl-[acp]. Reaction R04968.
26) 3-Oxohexadecanoyl-[acp] <=> (3R)-3-Hydroxypalmitoyl-[acyl-carrier protein]. (3R)-3-Hydroxypalmitoyl-[acyl-carrier protein] + NADP+ <=> 3-Oxohexadecanoyl-[acp] + NADPH + H+ (R04543, EC 1.1.1.100). Catalysed by 3-oxoacyl-[acyl-carrier protein] reductase: fabG.
27) (3R)-3-Hydroxypalmitoyl-[acyl-carrier protein] <=> trans-Hexadec-2-enoyl-[acp]. (3R)-3-Hydroxypalmitoyl-[acyl-carrier protein] <=> trans-Hexadec-2-enoyl-[acp] + H2O (R04544, EC 4.2.1.59). Catalysed by 3-hydroxyacyl-[acyl-carrier-protein] dehydratase: fabZ.
28) trans-Hexadec-2-enoyl-[acp] <=> Hexadecanoyl-[acp]. Hexadecanoyl-[acp] + NAD+ <=> trans-Hexadec-2-enoyl-[acp] + NADH + H+ (R04969, EC 1.3.1.9). Catalysed by enoyl-[acyl-carrier protein] reductase I: fabI. Alternatively: Hexadecanoyl-[acp] + NADP+ <=> trans-Hexadec-2-enoyl-[acp] + NADPH + H+ (R04970, EC 1.3.1.10). Catalysed by enoyl-[acyl-carrier protein] reductase I: fabI.

Further reactions
Acetyl-CoA <=> Malonyl-CoA. ATP + Acetyl-CoA + HCO3- <=> ADP + Orthophosphate + Malonyl-CoA (R00742, EC 6.4.1.2). Catalysed by acetyl-CoA carboxylase, biotin carboxylase subunit: accC (OPV09_25780); acetyl-CoA carboxylase carboxyl transferase subunit beta: accD (OPV09_22520); acetyl-CoA carboxylase biotin carboxyl carrier protein: accB (OPV09_25775).
Malonyl-CoA => Malonyl-[acyl-carrier protein]. Malonyl-CoA + Acyl-carrier protein <=> CoA + Malonyl-[acyl-carrier protein] (R01626, EC 2.3.1.39). Catalysed by [acyl-carrier-protein] S-malonyltransferase: fabD (OPV09_20305).
Hexadecanoic acid => Palmitoyl-CoA. ATP + Hexadecanoic acid + CoA <=> AMP + Palmitoyl-CoA + Diphosphate (R01280, EC 6.2.1.3). Catalysed by long-chain-fatty-acid---CoA ligase: OPV09_11975, OPV09_28160.
3-Oxoacyl-[acyl-carrier protein] <=> (3R)-3-Hydroxyacyl-[acyl-carrier protein]. (3R)-3-Hydroxyacyl-[acyl-carrier protein] + NADP+ <=> 3-Oxoacyl-[acyl-carrier protein] + NADPH + H+ (R02767, EC 1.1.1.100). Catalysed by 3-oxoacyl-[acyl-carrier protein] reductase: fabG.
(3R)-3-Hydroxyacyl-[acyl-carrier protein] <=> trans-2,3-Dehydroacyl-[acyl-carrier protein]. (3R)-3-Hydroxyacyl-[acyl-carrier protein] <=> trans-2,3-Dehydroacyl-[acyl-carrier protein] + H2O (R10208, EC 4.2.1.59). Catalysed by 3-hydroxyacyl-[acyl-carrier-protein] dehydratase: fabZ.
trans-2,3-Dehydroacyl-[acyl-carrier protein] <=> Acyl-[acyl-carrier protein]. Acyl-[acyl-carrier protein] + NAD+ <=> trans-2,3-Dehydroacyl-[acyl-carrier protein] + NADH + H+ (R01403, EC 1.3.1.9). Catalysed by enoyl-[acyl-carrier protein] reductase I: fabI.
trans-2,3-Dehydroacyl-[acyl-carrier protein] <=> Acyl-[acyl-carrier protein]. Acyl-[acyl-carrier protein] + NADP+ <=> trans-2,3-Dehydroacyl-[acyl-carrier protein] + NADPH + H+ (R01404, EC 1.3.1.10). Catalysed by enoyl-[acyl-carrier protein] reductase I: fabI.
3-Oxostearoyl-[acp] <=> (3R)-3-Hydroxyoctadecanoyl-[acyl-carrier protein]. 3-Oxostearoyl-[acp] + NADPH + H+ <=> (3R)-3-Hydroxyoctadecanoyl-[acyl-carrier protein] + NADP+ (R07763, EC 1.1.1.100). Catalysed by 3-oxoacyl-[acyl-carrier protein] reductase: fabG.
(3R)-3-Hydroxyoctadecanoyl-[acyl-carrier protein] <=> (2E)-Octadecenoyl-[acp]. (3R)-3-Hydroxyoctadecanoyl-[acyl-carrier protein] <=> (2E)-Octadecenoyl-[acp] + H2O (R07764, EC 2.3.1.-, 4.2.1.-). Catalysed by 3-hydroxyacyl-[acyl-carrier-protein] dehydratase: fabZ.
(2E)-Octadecenoyl-[acp] <=> Octadecanoyl-[acyl-carrier protein]. (2E)-Octadecenoyl-[acp] + NADH + H+ <=> Octadecanoyl-[acyl-carrier protein] + NAD+ (R07765, EC 1.3.1.9). Catalysed by enoyl-[acyl-carrier protein] reductase I: fabI.
Long-chain fatty acid => Long-chain acyl-CoA. ATP + Long-chain fatty acid + CoA <=> AMP + Diphosphate + Long-chain acyl-CoA (R00390, EC 6.2.1.3). Catalysed by long-chain-fatty-acid---CoA ligase: OPV09_11975, OPV09_28160.

This pathway is Fatty acid biosynthesis - Janthinobacterium aestuarii.
KEGG pathway jae00061
Class: Metabolism > Lipid metabolism

Modules complete in this genome
beta-Oxidation, acyl-CoA synthesis (M00086)
Fatty acid biosynthesis, elongation (M00083)
